MapMan bin: Chromatin organisation > DNA methylation > ROS1-mediated DNA demethylation > ROS1-recruitment complex > component IDM1
Species: Oryza sativa Kitaake
Database: MapMan bin assignment (PLAZA 5.0)
Identifier: 12.5.3.2.2
Parent bin: Chromatin organisation > DNA methylation > ROS1-mediated DNA demethylation > ROS1-recruitment complex

Genes assigned to this bin (2):
- OsKitaake04g134600
- OsKitaake04g320900
